Glycolysis in Bacteroides ovatus

Class: Carbohydrate degradation. Proteins placed by automatic annotation (unreviewed entries).

Sub-pathway: D-glyceraldehyde 3-phosphate and glycerone phosphate from D-glucose
Step 1 of 4: hexokinase (EC 2.7.1.1). Genes: F3D66_30975 (A0A1G6GC31)
  D-fructose + ATP = D-fructose 6-phosphate + ADP + H(+) [RHEA:16125]
Step 2 of 4: glucose-6-phosphate isomerase (EC 5.3.1.9). Genes: pgi (F3D66_16240, A0A139LFE8)
  alpha-D-glucose 6-phosphate = beta-D-fructose 6-phosphate [RHEA:11816]
Step 3 of 4: diphosphate--fructose-6-phosphate 1-phosphotransferase (EC 2.7.1.90). Genes: pfp (F3D66_24470, A0A139KRT6)
  beta-D-fructose 6-phosphate + diphosphate = beta-D-fructose 1,6-bisphosphate + phosphate + H(+) [RHEA:13613]
Step 3 of 4: 6-phosphofructokinase (EC 2.7.1.11). Genes: pfkA (DW206_17470, A0A139KP50), pfkA (F3D66_09680, A0A139L0W4), pfkA (F3D66_13620, A0A3E5HQX4), pfkA (F3D66_29840, A0A414E848)
  beta-D-fructose 6-phosphate + ATP = beta-D-fructose 1,6-bisphosphate + ADP + H(+) [RHEA:16109]

Sub-pathway: D-glyceraldehyde 3-phosphate from glycerone phosphate
Step 1 of 1: triose-phosphate isomerase (EC 5.3.1.1). Genes: tpiA (DWV35_13445, A0A139LLS0)
  D-glyceraldehyde 3-phosphate = dihydroxyacetone phosphate [RHEA:18585]

Sub-pathway: pyruvate from D-glyceraldehyde 3-phosphate
Step 2 of 5: phosphoglycerate kinase (EC 2.7.2.3). Genes: pgk (DWV35_07730, A0A139LD85)
  (2R)-3-phosphoglycerate + ATP = (2R)-3-phospho-glyceroyl phosphate + ADP [RHEA:14801]
Step 3 of 5: phosphoglycerate mutase (2,3-diphosphoglycerate-dependent) (EC 5.4.2.11); phosphoglycerate mutase (2,3-diphosphoglycerate-independent) (EC 5.4.2.12). Genes: gpmI (F3D66_27050, A0A139KVA2), gpmA (DW206_04610, A0A139LCY5), gpmA (F3D66_09695, A0A413EI07), gpmA (F3D66_29855, A0A414E823)
  (2R)-2-phosphoglycerate = (2R)-3-phosphoglycerate [RHEA:15901]
Step 4 of 5: phosphopyruvate hydratase (EC 4.2.1.11). Genes: eno (DWV35_24060, A0A139LH17)
  (2R)-2-phosphoglycerate = phosphoenolpyruvate + H2O [RHEA:10164]
Step 5 of 5: pyruvate kinase (EC 2.7.1.40). Genes: pyk (F3D66_01970, A0A5M5EER6)
  pyruvate + ATP = phosphoenolpyruvate + ADP + H(+) [RHEA:18157]
